One subsystem of AGORA2 Bacteroides sp D2, a genome-scale metabolic model of Bacteroides sp D2, version 2.01: 23 reactions and 34 genes.

1. Acetyl Coenzyme A Synthetase, EC 6.2.1.1
   Acetate + ATP + CoA -> Acetyl-CoA + AMP + Diphosphate  (cytosol)
   Genes: 556259.3.peg.3474

2. pyruvate dehydrogenase (dihydrolipoamide) reversible, EC 2.3.1.12
   S-Acetyldihydrolipoamide + CoA <-> Acetyl-CoA + dihydrolipoamide  (cytosol)
   Genes: 556259.3.peg.552

3. pyruvate dehydrogenase (dihydrolipoamide dehydrogenase), EC 1.8.1.4
   dihydrolipoamide + NAD+ -> H+ + lipoamide + NADH  (cytosol)
   Genes: 556259.3.peg.1897 or 556259.3.peg.3351 or 556259.3.peg.554

4. alcohol dehydrogenase (ethanol), EC 1.1.1.1, 1.1.1.71
   Ethanol + NAD+ <-> Acetaldehyde + H+ + NADH  (cytosol)
   Genes: 556259.3.peg.1095 or 556259.3.peg.2663 or 556259.3.peg.4777

5. Enolase, EC 4.2.1.11
   D-Glycerate 2-phosphate <-> H2O + Phosphoenolpyruvate  (cytosol)
   Genes: 556259.3.988_3.peg

6. Pyruvate Kinase, EC 2.7.1.40
   ADP + H+ + Phosphoenolpyruvate -> ATP + Pyruvate  (cytosol)
   Genes: 556259.3.2224_36.peg

7. aldose 1-epimerase (glucose), reversible, EC 5.1.3.3
   beta D-glucose <-> D-glucose  (cytosol)
   Genes: 556259.3.peg.2754 or 556259.3.peg.495 or 556259.3.peg.505

8. Hexokinase (D-Glucose:ATP), EC 2.7.1.1, 2.7.1.2
   ATP + D-glucose -> ADP + D-Glucose 6-phosphate + H+  (cytosol)
   Genes: 556259.3.peg.3869 or 556259.3.peg.4764 or 556259.3.peg.4858 or 556259.3.peg.923

9. alpha-D-Glucose 6-phosphate ketol-isomerase, EC 5.3.1.9
   D-Glucose 6-phosphate <-> beta-D-glucose 6-phosphate  (cytosol)
   Genes: 556259.3.peg.3881

10. beta-D-Glucose 6-phosphate ketol-isomerase, EC 5.3.1.9
   beta-D-glucose 6-phosphate <-> D-Fructose 6-phosphate  (cytosol)
   Genes: 556259.3.peg.3881

11. Phosphofructokinase, EC 2.7.1.11
   ATP + D-Fructose 6-phosphate -> ADP + D-Fructose 1,6-bisphosphate + H+  (cytosol)
   Genes: 556259.3.2919_22.peg or 556259.3.3795_22.peg

12. Fructose-Bisphosphate Aldolase, EC 4.1.2.13
   D-Fructose 1,6-bisphosphate <-> Dihydroxyacetone phosphate + Glyceraldehyde 3-phosphate  (cytosol)
   Genes: 556259.3.3195_5.peg or 556259.3.3251_4.peg

13. Triose-Phosphate Isomerase, EC 5.3.1.1
   Dihydroxyacetone phosphate <-> Glyceraldehyde 3-phosphate  (cytosol)
   Genes: 556259.3.1581_45.peg or 556259.3.1582_45.peg

14. Glyceraldehyde-3-Phosphate Dehydrogenase, EC 1.2.1.12, 1.2.1.59
   Glyceraldehyde 3-phosphate + NAD+ + phosphate <-> 3-Phospho-D-glyceroyl phosphate + H+ + NADH  (cytosol)
   Genes: 556259.3.1245_11.peg

15. Phosphoglycerate Kinase, EC 2.7.2.3
   3-Phospho-D-glycerate + ATP <-> 3-Phospho-D-glyceroyl phosphate + ADP  (cytosol)
   Genes: 556259.3.3214_30.peg

16. Fructose-Bisphosphatase, EC 3.1.3.11
   D-Fructose 1,6-bisphosphate + H2O -> D-Fructose 6-phosphate + phosphate  (cytosol)
   Genes: 556259.3.330_9.peg

17. Pyrophosphate--fructose 6-phosphate 1-phosphotransferase, beta subunit (EC 2.7.1.90)
   D-Fructose 6-phosphate + Diphosphate -> D-Fructose 1,6-bisphosphate + H+ + phosphate  (cytosol)
   Genes: 556259.3.556_26.peg

18. Glucose-6-Phosphate Isomerase, EC 5.3.1.9
   D-Glucose 6-phosphate <-> D-Fructose 6-phosphate  (cytosol)
   Genes: 556259.3.3881_27.peg

19. phosphoglucomutase, EC 5.4.2.2
   beta D-Glucose 1-phosphate <-> beta-D-glucose 6-phosphate  (cytosol)
   Genes: 556259.3.peg.3884

20. Phosphoglucomutase, EC 5.4.2.2, 5.4.2.5, 5.4.2.8
   D-Glucose 1-phosphate <-> D-Glucose 6-phosphate  (cytosol)
   Genes: 556259.3.peg.3344

21. ATPD-glucose 6-phosphotransferase, EC 2.7.1.1
   ATP + beta D-glucose -> ADP + beta-D-glucose 6-phosphate + H+  (cytosol)
   Genes: 556259.3.peg.3869 or 556259.3.peg.4764 or 556259.3.peg.4858 or 556259.3.peg.923

22. Phosphofructokinase, EC 2.7.1.11
   ATP + D-Tagatose 6-phosphate -> ADP + H+ + D-Tagatose 1,6-biphosphate  (cytosol)
   Genes: 556259.3.peg.2919 or 556259.3.peg.3795

23. Phosphoglycerate Mutase, EC 5.4.2.1, 5.4.2.11, 5.4.2.12
   D-Glycerate 2-phosphate <-> 3-Phospho-D-glycerate  (cytosol)
   Genes: 556259.3.3250_33.peg

Subsystem: Glycolysis/gluconeogenesis